# Coenzyme metabolism > chlorophyll metabolism > chlorophyll catabolism

Organism: Secale cereale
Source: MapMan bin assignment (PLAZA 5.0)

Coenzyme metabolism > chlorophyll metabolism > chlorophyll catabolism > chlorophyllase (CLH) (6):
GWHGASIY023986, GWHGASIY031381, GWHGASIY026640, GWHGASIY013694, GWHGASIY023995, GWHGASIY023980

Coenzyme metabolism > chlorophyll metabolism > chlorophyll catabolism > chlorophyll dephytylase (CLD) (2):
GWHGASIY003440, GWHGASIY003442

Coenzyme metabolism > chlorophyll metabolism > chlorophyll catabolism > 7-hydroxymethyl chlorophyll(ide) a reductase (HCAR) (1):
GWHGASIY003215

Coenzyme metabolism > chlorophyll metabolism > chlorophyll catabolism > chlorophyll b reductase complex (2):
GWHGASIY014450, GWHGASIY018097

Coenzyme metabolism > chlorophyll metabolism > chlorophyll catabolism > PAO-phyllobilin pathway (12):
GWHGASIY006020, GWHGASIY012239, GWHGASIY000848, GWHGASIY023916, GWHGASIY035709, GWHGASIY035708, GWHGASIY037643, GWHGASIY027433, GWHGASIY039881, GWHGASIY035716, GWHGASIY000849, GWHGASIY042462

Identifier: 7.13.2
Parent bin: Coenzyme metabolism > chlorophyll metabolism
Child terms with annotated genes: Coenzyme metabolism > chlorophyll metabolism > chlorophyll catabolism > chlorophyllase (CLH) (6); Coenzyme metabolism > chlorophyll metabolism > chlorophyll catabolism > chlorophyll dephytylase (CLD) (2); Coenzyme metabolism > chlorophyll metabolism > chlorophyll catabolism > 7-hydroxymethyl chlorophyll(ide) a reductase (HCAR) (1); Coenzyme metabolism > chlorophyll metabolism > chlorophyll catabolism > chlorophyll b reductase complex (2); Coenzyme metabolism > chlorophyll metabolism > chlorophyll catabolism > PAO-phyllobilin pathway (12)
